Pathway: Lipoic acid metabolism - Qipengyuania flava
KEGG pathway efv00785
Organism: Qipengyuania flava (Prokaryotes > Bacteria > Alphaproteobacteria > Qipengyuania)
Projected from a reference pathway through KEGG orthologs, so not all of it need apply to this organism.
Class: Metabolism > Metabolism of cofactors and vitamins

[Pyruvate oxidation, pyruvate => acetyl-CoA (module M00307, complete in this genome)]
(1) Pyruvate + Thiamin diphosphate => 2-(alpha-Hydroxyethyl)thiamine diphosphate. Pyruvate + Thiamin diphosphate <=> 2-(alpha-Hydroxyethyl)thiamine diphosphate + CO2 (R00014, EC 1.2.4.1). Catalysed by pyruvate dehydrogenase E1 component subunit alpha: pdhA (CHH26_08085); pyruvate dehydrogenase E1 component subunit beta: CHH26_08090.
(2) 2-(alpha-Hydroxyethyl)thiamine diphosphate + Enzyme N6-(lipoyl)lysine <=> [Dihydrolipoyllysine-residue acetyltransferase] S-acetyldihydrolipoyllysine + Thiamin diphosphate (R03270, EC 1.2.4.1). Catalysed by pyruvate dehydrogenase E1 component subunit alpha: pdhA; pyruvate dehydrogenase E1 component subunit beta: CHH26_08090.
(3) [Dihydrolipoyllysine-residue acetyltransferase] S-acetyldihydrolipoyllysine => Acetyl-CoA + Enzyme N6-(dihydrolipoyl)lysine. Acetyl-CoA + Enzyme N6-(dihydrolipoyl)lysine <=> CoA + [Dihydrolipoyllysine-residue acetyltransferase] S-acetyldihydrolipoyllysine (R02569, EC 2.3.1.12). Catalysed by pyruvate dehydrogenase E2 component (dihydrolipoyllysine-residue acetyltransferase): CHH26_08270.
- Alternative to steps 1-3: Pyruvate => Acetyl-CoA. Pyruvate + CoA + NAD+ <=> Acetyl-CoA + CO2 + NADH + H+ (R00209, EC 1.2.1.104). Catalysed by pyruvate dehydrogenase E1 component subunit alpha: pdhA; pyruvate dehydrogenase E1 component subunit beta: CHH26_08090; dihydrolipoyl dehydrogenase: lpdA (CHH26_08255), lpdA (CHH26_06455); pyruvate dehydrogenase E2 component (dihydrolipoyllysine-residue acetyltransferase): CHH26_08270.
(4) Enzyme N6-(dihydrolipoyl)lysine <=> Enzyme N6-(lipoyl)lysine. Enzyme N6-(dihydrolipoyl)lysine + NAD+ <=> Enzyme N6-(lipoyl)lysine + NADH + H+ (R07618, EC 1.8.1.4). Catalysed by dihydrolipoyl dehydrogenase: lpdA.

[Lipoic acid biosynthesis, plants and bacteria, octanoyl-ACP => dihydrolipoyl-E2/H (module M00881, complete in this genome)]
(1) Octanoyl-[acp] => [Lipoyl-carrier protein E2]-N6-octanoyl-L-lysine. Octanoyl-[acp] + Lipoyl-carrier protein E2 <=> [Lipoyl-carrier protein E2]-N6-octanoyl-L-lysine + Acyl-carrier protein (R12427, EC 2.3.1.181). Catalysed by lipoyl(octanoyl) transferase: CHH26_13325.
(2) [Lipoyl-carrier protein E2]-N6-octanoyl-L-lysine => Enzyme N6-(dihydrolipoyl)lysine. [Lipoyl-carrier protein E2]-N6-octanoyl-L-lysine + [Fe-S] cluster scaffold protein carrying a [4Fe-4S]2+ cluster + 2 S-Adenosyl-L-methionine + 2 Reduced [2Fe-2S] ferredoxin + 8 H+ <=> Enzyme N6-(dihydrolipoyl)lysine + [Fe-S] cluster scaffold protein + 2 Hydrogen sulfide + 4 Fe2+ + 2 L-Methionine + 2 5'-Deoxyadenosine + 2 Oxidized [2Fe-2S] ferredoxin (R12423, EC 2.8.1.8). Catalysed by lipoyl synthase: lipA (CHH26_08135).
(3) From the substrate of step 1: Octanoyl-[acp] => [Glycine cleavage system H]-N6-octanoyl-L-lysine. Octanoyl-[acp] + Glycine cleavage system H <=> [Glycine cleavage system H]-N6-octanoyl-L-lysine + Acyl-carrier protein (R12428, EC 2.3.1.181). Catalysed by lipoyl(octanoyl) transferase: CHH26_13325.
(4) [Glycine cleavage system H]-N6-octanoyl-L-lysine => Dihydrolipoylprotein. [Glycine cleavage system H]-N6-octanoyl-L-lysine + [Fe-S] cluster scaffold protein carrying a [4Fe-4S]2+ cluster + 2 S-Adenosyl-L-methionine + 2 Reduced [2Fe-2S] ferredoxin + 8 H+ <=> Dihydrolipoylprotein + [Fe-S] cluster scaffold protein + 2 Hydrogen sulfide + 4 Fe2+ + 2 L-Methionine + 2 5'-Deoxyadenosine + 2 Oxidized [2Fe-2S] ferredoxin (R12424, EC 2.8.1.8). Catalysed by lipoyl synthase: lipA.

[Glycine cleavage system (module M00621, complete in this genome)]
(1) Glycine + Lipoylprotein <=> [Protein]-S8-aminomethyldihydrolipoyllysine + CO2 (R03425, EC 1.4.4.2). Catalysed by glycine cleavage system P protein (glycine dehydrogenase) subunit 1: CHH26_13715; glycine cleavage system P protein (glycine dehydrogenase) subunit 2: CHH26_13710.
(2) [Protein]-S8-aminomethyldihydrolipoyllysine + Tetrahydrofolate <=> Dihydrolipoylprotein + 5,10-Methylenetetrahydrofolate + Ammonia (R04125, EC 2.1.2.10). Catalysed by glycine cleavage system T protein (aminomethyltransferase): CHH26_13725.
(3) Dihydrolipoylprotein <=> Lipoylprotein. Dihydrolipoylprotein + NAD+ <=> Lipoylprotein + NADH + H+ (R03815, EC 1.8.1.4). Catalysed by dihydrolipoyl dehydrogenase: lpdA.
(4) From the substrate of step 2: Glycine + Tetrahydrofolate => Ammonia + 5,10-Methylenetetrahydrofolate. Glycine + Tetrahydrofolate + NAD+ <=> 5,10-Methylenetetrahydrofolate + Ammonia + CO2 + NADH + H+ (R01221, EC 1.4.1.27). Catalysed by glycine cleavage system P protein (glycine dehydrogenase) subunit 1: CHH26_13715; glycine cleavage system P protein (glycine dehydrogenase) subunit 2: CHH26_13710; dihydrolipoyl dehydrogenase: lpdA; glycine cleavage system T protein (aminomethyltransferase): CHH26_13725; glycine cleavage system H protein: gcvH (CHH26_13720).

[Further reactions]
- Links Enzyme N6-(dihydrolipoyl)lysine + 2-Methylpropanoyl-CoA and [Dihydrolipoyllysine-residue (2-methylpropanoyl)transferase] S-(2-methylpropanoyl)dihydrolipoyllysine. 2-Methylpropanoyl-CoA + Enzyme N6-(dihydrolipoyl)lysine <=> CoA + [Dihydrolipoyllysine-residue (2-methylpropanoyl)transferase] S-(2-methylpropanoyl)dihydrolipoyllysine (R02662, EC 2.3.1.168). Catalysed by 2-oxoisovalerate dehydrogenase E2 component (dihydrolipoyl transacylase): CHH26_09260.
- Links Enzyme N6-(dihydrolipoyl)lysine + (S)-2-Methylbutanoyl-CoA and [Dihydrolipoyllysine-residue (2-methylpropanoyl)transferase] S-(2-methylbutanoyl)dihydrolipoyllysine. (S)-2-Methylbutanoyl-CoA + Enzyme N6-(dihydrolipoyl)lysine <=> CoA + [Dihydrolipoyllysine-residue (2-methylpropanoyl)transferase] S-(2-methylbutanoyl)dihydrolipoyllysine (R03174, EC 2.3.1.168). Catalysed by 2-oxoisovalerate dehydrogenase E2 component (dihydrolipoyl transacylase): CHH26_09260.
- Links Enzyme N6-(dihydrolipoyl)lysine + 3-Methylbutanoyl-CoA and [Dihydrolipoyllysine-residue (2-methylpropanoyl)transferase] S-(3-methylbutanoyl)dihydrolipoyllysine. 3-Methylbutanoyl-CoA + Enzyme N6-(dihydrolipoyl)lysine <=> CoA + [Dihydrolipoyllysine-residue (2-methylpropanoyl)transferase] S-(3-methylbutanoyl)dihydrolipoyllysine (R04097, EC 2.3.1.168). Catalysed by 2-oxoisovalerate dehydrogenase E2 component (dihydrolipoyl transacylase): CHH26_09260.
- 2-Oxoglutarate + Thiamin diphosphate => 3-Carboxy-1-hydroxypropyl-ThPP. 2-Oxoglutarate + Thiamin diphosphate <=> 3-Carboxy-1-hydroxypropyl-ThPP + CO2 (R00621, EC 1.2.4.2). Catalysed by 2-oxoglutarate dehydrogenase E1 component: CHH26_06465.
- 3-Carboxy-1-hydroxypropyl-ThPP + Enzyme N6-(lipoyl)lysine <=> [Dihydrolipoyllysine-residue succinyltransferase] S-succinyldihydrolipoyllysine + Thiamin diphosphate (R03316, EC 1.2.4.2). Catalysed by 2-oxoglutarate dehydrogenase E1 component: CHH26_06465.
- Links Thiamin diphosphate + 3-Methyl-2-oxobutanoic acid and 2-Methyl-1-hydroxypropyl-ThPP. 3-Methyl-2-oxobutanoic acid + Thiamin diphosphate <=> 2-Methyl-1-hydroxypropyl-ThPP + CO2 (R07599, EC 1.2.4.4). Catalysed by 2-oxoisovalerate dehydrogenase E1 component subunit alpha: CHH26_09270; 2-oxoisovalerate dehydrogenase E1 component subunit beta: CHH26_09265.
- Links 2-Methyl-1-hydroxypropyl-ThPP + Enzyme N6-(lipoyl)lysine and Thiamin diphosphate + [Dihydrolipoyllysine-residue (2-methylpropanoyl)transferase] S-(2-methylpropanoyl)dihydrolipoyllysine. 2-Methyl-1-hydroxypropyl-ThPP + Enzyme N6-(lipoyl)lysine <=> [Dihydrolipoyllysine-residue (2-methylpropanoyl)transferase] S-(2-methylpropanoyl)dihydrolipoyllysine + Thiamin diphosphate (R07600, EC 1.2.4.4). Catalysed by 2-oxoisovalerate dehydrogenase E1 component subunit alpha: CHH26_09270; 2-oxoisovalerate dehydrogenase E1 component subunit beta: CHH26_09265.
- Links Thiamin diphosphate + 4-Methyl-2-oxopentanoate and 3-Methyl-1-hydroxybutyl-ThPP. 4-Methyl-2-oxopentanoate + Thiamin diphosphate <=> 3-Methyl-1-hydroxybutyl-ThPP + CO2 (R07601, EC 1.2.4.4). Catalysed by 2-oxoisovalerate dehydrogenase E1 component subunit alpha: CHH26_09270; 2-oxoisovalerate dehydrogenase E1 component subunit beta: CHH26_09265.
- Links 3-Methyl-1-hydroxybutyl-ThPP + Enzyme N6-(lipoyl)lysine and Thiamin diphosphate + [Dihydrolipoyllysine-residue (2-methylpropanoyl)transferase] S-(3-methylbutanoyl)dihydrolipoyllysine. 3-Methyl-1-hydroxybutyl-ThPP + Enzyme N6-(lipoyl)lysine <=> [Dihydrolipoyllysine-residue (2-methylpropanoyl)transferase] S-(3-methylbutanoyl)dihydrolipoyllysine + Thiamin diphosphate (R07602, EC 1.2.4.4). Catalysed by 2-oxoisovalerate dehydrogenase E1 component subunit alpha: CHH26_09270; 2-oxoisovalerate dehydrogenase E1 component subunit beta: CHH26_09265.
- Links Thiamin diphosphate + (S)-3-Methyl-2-oxopentanoic acid and 2-Methyl-1-hydroxybutyl-ThPP. (S)-3-Methyl-2-oxopentanoic acid + Thiamin diphosphate <=> 2-Methyl-1-hydroxybutyl-ThPP + CO2 (R07603, EC 1.2.4.4). Catalysed by 2-oxoisovalerate dehydrogenase E1 component subunit alpha: CHH26_09270; 2-oxoisovalerate dehydrogenase E1 component subunit beta: CHH26_09265.
- Links 2-Methyl-1-hydroxybutyl-ThPP + Enzyme N6-(lipoyl)lysine and Thiamin diphosphate + [Dihydrolipoyllysine-residue (2-methylpropanoyl)transferase] S-(2-methylbutanoyl)dihydrolipoyllysine. 2-Methyl-1-hydroxybutyl-ThPP + Enzyme N6-(lipoyl)lysine <=> [Dihydrolipoyllysine-residue (2-methylpropanoyl)transferase] S-(2-methylbutanoyl)dihydrolipoyllysine + Thiamin diphosphate (R07604, EC 1.2.4.4). Catalysed by 2-oxoisovalerate dehydrogenase E1 component subunit alpha: CHH26_09270; 2-oxoisovalerate dehydrogenase E1 component subunit beta: CHH26_09265.
- [Dihydrolipoyllysine-residue succinyltransferase] S-glutaryldihydrolipoyllysine => Enzyme N6-(dihydrolipoyl)lysine + Glutaryl-CoA. Glutaryl-CoA + Enzyme N6-(dihydrolipoyl)lysine <=> CoA + [Dihydrolipoyllysine-residue succinyltransferase] S-glutaryldihydrolipoyllysine (R02571, EC 2.3.1.61). Catalysed by 2-oxoglutarate dehydrogenase E2 component (dihydrolipoamide succinyltransferase): CHH26_06460.
- [Dihydrolipoyllysine-residue succinyltransferase] S-succinyldihydrolipoyllysine => Succinyl-CoA + Enzyme N6-(dihydrolipoyl)lysine. Succinyl-CoA + Enzyme N6-(dihydrolipoyl)lysine <=> CoA + [Dihydrolipoyllysine-residue succinyltransferase] S-succinyldihydrolipoyllysine (R02570, EC 2.3.1.61). Catalysed by 2-oxoglutarate dehydrogenase E2 component (dihydrolipoamide succinyltransferase): CHH26_06460.

[Modules complete in this genome]
- Glycine cleavage system (M00621)
- Pyruvate oxidation, pyruvate => acetyl-CoA (M00307)
- Lipoic acid biosynthesis, plants and bacteria, octanoyl-ACP => dihydrolipoyl-E2/H (M00881)
